One subsystem of Gut microbiome atlas model msp_1405, a genome-scale metabolic model of unclassified Lachnospiraceae (metagenomic species pangenome msp_1405): 3 reactions.
The model file names no subsystems; reactions are grouped by the subsystem or pathway that their identifiers have in BiGG, VMH, KEGG or MetaCyc, so a group may be only a fragment of its pathway.

1. beta-D-Galactosyl-1,4-beta-D-glucosylceramide galactohydrolase, EC 3.2.1.23
   H2O + LacCer → beta D-Galactose + Glucocerebroside  (cytosol)

2. beta-D-Galactosyl-1,4-beta-D-glucosylceramide galactohydrolase, EC 3.2.1.23
   H2O + LacCer → Galactose + Glucocerebroside  (cytosol)

3. Digalactosylceramide galactohydrolase, EC 3.2.1.22
   H2O + Digalactosylceramide → Galactose + Cerebroside  (cytosol)

Subsystem: Sphingolipid metabolism